Organism: Zea mays
Source: MapMan bin assignment (MapMan store resource 537)

Genes assigned to this bin (1):
- LOC103642918 (sulfite oxidase)

MapMan bin: Nutrient uptake > sulfur assimilation > sulfite detoxification > sulfite oxidase
Identifier: 25.2.2.1
Parent bin: Nutrient uptake > sulfur assimilation > sulfite detoxification
